# Cr2
Organism: Rattus norvegicus

Ligands in cell-cell communication lists:
C3 (Complement C3): listed by ConnectomeDB2025; inferred from the human pair; PMID 19164292, 30566277
Fcer2: listed by ConnectomeDB2025; inferred from the human pair; PMID 16172256, 16785534, 7515913
Ifna1 (Interferon alpha-1): listed by ConnectomeDB2025; inferred from the human pair; PMID 16785534
Ifna4: listed by ConnectomeDB2025; inferred from the human pair; PMID 16785534